EMBL GEMs Halobacillus kuroshimensis DSM 18393: Amino Acid Metabolism
Organism: Halobacillus kuroshimensis DSM 18393
3 reactions and 3 genes.
The model file names no subsystems; reactions are grouped by the subsystem or pathway that their identifiers have in BiGG, VMH, KEGG or MetaCyc, so a group may be only a fragment of its pathway.

- L-Alanine + H2O + NAD+ -> H+ + NADH + Ammonium + Pyruvate in the cytosol. L-alanine dehydrogenase (EC 1.4.1.1), encoded by WP_027953580.1 or WP_027954995.1.
- Glyceraldehyde 3-phosphate + L-Glutamine + Alpha-D-Ribose 5-phosphate -> L-Glutamate + H+ + 3 H2O + Phosphate + Pyridoxal 5'-phosphate in the cytosol. Pyridoxal-5-phosphate synthase, no gene assigned.
- N2-Acetyl-L-ornithine + L-Glutamate <-> N-Acetyl-L-glutamate + Ornithine in the cytosol. Ornithine transacetylase (EC 2.3.1.35), encoded by WP_027956529.1.

Genes: WP_027953580.1, WP_027954995.1, WP_027956529.1